# GRMZM2G108424 targets

Organism: Zea mays
Source: PlantRegMap
Method: promoter scan with the factor's binding motif, no further support

Genes with the motif in their promoter (638):
AC149828.2_FG002, AC184831.3_FG005, AC184831.3_FG008, AC185587.3_FG003, AC186647.3_FG001, AC187903.3_FG004, AC190035.1_FG005, AC190589.2_FG002, AC190652.3_FG001, AC190744.2_FG010, AC190978.3_FG007, AC191283.3_FG004, AC191804.4_FG002, AC193606.2_FG001, AC193786.3_FG005, AC194022.3_FG014, AC195807.3_FG004, AC196412.3_FG001, AC196431.2_FG001, AC196642.4_FG003, AC197109.3_FG004, AC197146.3_FG002, AC197555.3_FG008, AC197783.3_FG005, AC198743.3_FG008,
AC198937.4_FG003, AC200106.4_FG003, AC203831.3_FG002, AC203841.3_FG002, AC204213.1_FG007, AC205110.4_FG001, AC206194.3_FG003, AC206199.3_FG001, AC206425.3_FG004, AC206638.3_FG015, AC208649.4_FG003, AC208724.3_FG001, AC209737.3_FG006, AC210013.4_FG008, AC210158.3_FG003, AC210158.3_FG004, AC211261.3_FG017, AC211657.3_FG004, AC211758.4_FG005, AC212145.4_FG002, AC212286.3_FG007, AC212576.4_FG001, AC212827.3_FG005, AC212979.2_FG006, AC215811.3_FG003,
AC216219.3_FG006, AC216705.3_FG002, AC217293.3_FG007, AC218152.3_FG005, AC219080.3_FG002, AC219156.3_FG002, AC230011.2_FG001, AC231226.2_FG007, AC233880.1_FG009, AC233910.1_FG001, AC233922.1_FG005, AC234575.1_FG008, csu861, GRMZM2G000126, GRMZM2G000278, GRMZM2G000397, GRMZM2G000404, GRMZM2G000481, GRMZM2G001131, GRMZM2G001592, GRMZM2G001905, GRMZM2G002227, GRMZM2G002874, GRMZM2G003038, GRMZM2G003514,
GRMZM2G003742, GRMZM2G003875, GRMZM2G005424, GRMZM2G005592, GRMZM2G005641, GRMZM2G006830, GRMZM2G007530, GRMZM2G007695, GRMZM2G007736, GRMZM2G008072, GRMZM2G008226, GRMZM2G008359, GRMZM2G009348, GRMZM2G009871, GRMZM2G010649, GRMZM2G011746, GRMZM2G012046, GRMZM2G012537, GRMZM2G012734, GRMZM2G012761, GRMZM2G013936, GRMZM2G014076, GRMZM2G014400, GRMZM2G014444, GRMZM2G014793,
GRMZM2G015989, GRMZM2G016079, GRMZM2G017033, GRMZM2G017578, GRMZM2G018943, GRMZM2G019280, GRMZM2G019398, GRMZM2G019738, GRMZM2G019746, GRMZM2G020096, GRMZM2G020781, GRMZM2G022470, GRMZM2G023023, GRMZM2G023575, GRMZM2G023748, GRMZM2G025014, GRMZM2G025154, GRMZM2G025458, GRMZM2G025598, GRMZM2G025806, GRMZM2G026388, GRMZM2G026802, GRMZM2G026962, GRMZM2G028709, GRMZM2G029113,
GRMZM2G029552, GRMZM2G029713, GRMZM2G030263, GRMZM2G030594, GRMZM2G031677, GRMZM2G032282, GRMZM2G032694, GRMZM2G034511, GRMZM2G035506, GRMZM2G035701, GRMZM2G035853, GRMZM2G036708, GRMZM2G037150, GRMZM2G037743, GRMZM2G037941, GRMZM2G038050, GRMZM2G038512, GRMZM2G038791, GRMZM2G039463, GRMZM2G039648, GRMZM2G040460, GRMZM2G040517, GRMZM2G041039, GRMZM2G041668, GRMZM2G042055,
GRMZM2G042147, GRMZM2G042250, GRMZM2G042683, GRMZM2G042889, GRMZM2G043250, GRMZM2G043737, GRMZM2G044237, GRMZM2G044440, GRMZM2G044824, GRMZM2G044992, GRMZM2G045005, GRMZM2G045185, GRMZM2G045404, GRMZM2G045452, GRMZM2G045725, GRMZM2G046468, GRMZM2G046681, GRMZM2G046748, GRMZM2G046776, GRMZM2G047308, GRMZM2G047347, GRMZM2G047422, GRMZM2G047727, GRMZM2G048161, GRMZM2G048295,
GRMZM2G048548, GRMZM2G049027, GRMZM2G049346, GRMZM2G050262, GRMZM2G051059, GRMZM2G051185, GRMZM2G051355, GRMZM2G052166, GRMZM2G052323, GRMZM2G052416, GRMZM2G052621, GRMZM2G053071, GRMZM2G053231, GRMZM2G054201, GRMZM2G054678, GRMZM2G055276, GRMZM2G056186, GRMZM2G056488, GRMZM2G057000, GRMZM2G057674, GRMZM2G058039, GRMZM2G058250, GRMZM2G059037, GRMZM2G059102, GRMZM2G060715,
GRMZM2G060721, GRMZM2G060817, GRMZM2G060967, GRMZM2G061005, GRMZM2G061672, GRMZM2G062911, GRMZM2G063369, GRMZM2G063452, GRMZM2G064845, GRMZM2G065214, GRMZM2G065466, GRMZM2G065478, GRMZM2G066726, GRMZM2G066996, GRMZM2G067117, GRMZM2G067555, GRMZM2G067830, GRMZM2G069886, GRMZM2G070034, GRMZM2G070761, GRMZM2G071208, GRMZM2G072048, GRMZM2G072682, GRMZM2G073504, GRMZM2G074082,
GRMZM2G076676, GRMZM2G077259, GRMZM2G077718, GRMZM2G078174, GRMZM2G078264, GRMZM2G078294, GRMZM2G080746, GRMZM2G080775, GRMZM2G081013, GRMZM2G081363, GRMZM2G081816, GRMZM2G081970, GRMZM2G082019, GRMZM2G082131, GRMZM2G083629, GRMZM2G083642, GRMZM2G083886, GRMZM2G085117, GRMZM2G085238, GRMZM2G085361, GRMZM2G085587, GRMZM2G086450, GRMZM2G086530, GRMZM2G086887, GRMZM2G087165,
GRMZM2G089549, GRMZM2G089686, GRMZM2G089688, GRMZM2G089750, GRMZM2G090262, GRMZM2G090332, GRMZM2G090559, GRMZM2G091648, GRMZM2G091656, GRMZM2G092588, GRMZM2G092609, GRMZM2G093712, GRMZM2G093725, GRMZM2G093908, GRMZM2G094051, GRMZM2G094077, GRMZM2G095025, GRMZM2G096169, GRMZM2G096944, GRMZM2G096972, GRMZM2G097820, GRMZM2G099408, GRMZM2G099669, GRMZM2G100402, GRMZM2G100518,
GRMZM2G101179, GRMZM2G101393, GRMZM2G101446, GRMZM2G101646, GRMZM2G102625, GRMZM2G103452, GRMZM2G103864, GRMZM2G104013, GRMZM2G104041, GRMZM2G105185, GRMZM2G105307, GRMZM2G105436, GRMZM2G107129, GRMZM2G107163, GRMZM2G108149, GRMZM2G108153, GRMZM2G109121, GRMZM2G109284, GRMZM2G109987, GRMZM2G110116, GRMZM2G110131, GRMZM2G110324, GRMZM2G110997, GRMZM2G111014, GRMZM2G111756,
GRMZM2G112278, GRMZM2G112626, GRMZM2G113053, GRMZM2G114255, GRMZM2G115707, GRMZM2G115901, GRMZM2G116279, GRMZM2G118690, GRMZM2G119246, GRMZM2G119407, GRMZM2G120373, GRMZM2G120816, GRMZM2G120962, GRMZM2G120975, GRMZM2G121075, GRMZM2G121229, GRMZM2G121269, GRMZM2G121579, GRMZM2G122160, GRMZM2G122418, GRMZM2G122520, GRMZM2G122581, GRMZM2G123390, GRMZM2G125527, GRMZM2G127115,
GRMZM2G128171, GRMZM2G128228, GRMZM2G129431, GRMZM2G129569, GRMZM2G130678, GRMZM2G130905, GRMZM2G131324, GRMZM2G131723, GRMZM2G131957, GRMZM2G132238, GRMZM2G132442, GRMZM2G132504, GRMZM2G134582, GRMZM2G134770, GRMZM2G134806, GRMZM2G134889, GRMZM2G135044, GRMZM2G135182, GRMZM2G135286, GRMZM2G135730, GRMZM2G135800, GRMZM2G136014, GRMZM2G136306, GRMZM2G138265, GRMZM2G138398,
GRMZM2G139796, GRMZM2G139852, GRMZM2G139894, GRMZM2G140409, GRMZM2G140774, GRMZM2G141723, GRMZM2G143082, GRMZM2G143644, GRMZM2G143699, GRMZM2G144645, GRMZM2G144674, GRMZM2G145280, GRMZM2G145583, GRMZM2G145978, GRMZM2G147026, GRMZM2G147712, GRMZM2G149238, GRMZM2G149383, GRMZM2G149975, GRMZM2G150286, GRMZM2G152952, GRMZM2G153017, GRMZM2G153227, GRMZM2G154509, GRMZM2G155274,
GRMZM2G155980, GRMZM2G156238, GRMZM2G156283, GRMZM2G156848, GRMZM2G156937, GRMZM2G157078, GRMZM2G157379, GRMZM2G157925, GRMZM2G158378, GRMZM2G159237, GRMZM2G159246, GRMZM2G159364, GRMZM2G159950, GRMZM2G162535, GRMZM2G163473, GRMZM2G163594, GRMZM2G164182, GRMZM2G164872, GRMZM2G166659, GRMZM2G166870, GRMZM2G167932, GRMZM2G168214, GRMZM2G168721, GRMZM2G168829, GRMZM2G169009,
GRMZM2G169073, GRMZM2G170099, GRMZM2G170558, GRMZM2G171223, GRMZM2G171921, GRMZM2G172174, GRMZM2G172487, GRMZM2G172930, GRMZM2G173721, GRMZM2G174087, GRMZM2G174481, GRMZM2G175008, GRMZM2G175351, GRMZM2G176499, GRMZM2G176903, GRMZM2G177001, GRMZM2G177561, GRMZM2G180027, GRMZM2G180232, GRMZM2G180234, GRMZM2G180930, GRMZM2G181336, GRMZM2G302639, GRMZM2G303091, GRMZM2G303937,
GRMZM2G305267, GRMZM2G309759, GRMZM2G310283, GRMZM2G312081, GRMZM2G313009, GRMZM2G313321, GRMZM2G313460, GRMZM2G313754, GRMZM2G316685, GRMZM2G318065, GRMZM2G318794, GRMZM2G320167, GRMZM2G320497, GRMZM2G322053, GRMZM2G323470, GRMZM2G324507, GRMZM2G328473, GRMZM2G328725, GRMZM2G329073, GRMZM2G329484, GRMZM2G329710, GRMZM2G331015, GRMZM2G334216, GRMZM2G334419, GRMZM2G341366,
GRMZM2G341902, GRMZM2G342042, GRMZM2G344187, GRMZM2G344996, GRMZM2G346138, GRMZM2G350658, GRMZM2G354460, GRMZM2G354746, GRMZM2G357804, GRMZM2G358956, GRMZM2G361120, GRMZM2G361398, GRMZM2G362764, GRMZM2G363789, GRMZM2G364069, GRMZM2G366681, GRMZM2G368738, GRMZM2G369018, GRMZM2G370756, GRMZM2G371628, GRMZM2G377250, GRMZM2G377862, GRMZM2G379608, GRMZM2G380015, GRMZM2G381071,
GRMZM2G382323, GRMZM2G385628, GRMZM2G386582, GRMZM2G389089, GRMZM2G389789, GRMZM2G390400, GRMZM2G391627, GRMZM2G394403, GRMZM2G395128, GRMZM2G396070, GRMZM2G397785, GRMZM2G398736, GRMZM2G399031, GRMZM2G401700, GRMZM2G402417, GRMZM2G403562, GRMZM2G405307, GRMZM2G405385, GRMZM2G405567, GRMZM2G405760, GRMZM2G407650, GRMZM2G407783, GRMZM2G409205, GRMZM2G409452, GRMZM2G410978,
GRMZM2G411893, GRMZM2G412846, GRMZM2G414141, GRMZM2G414496, GRMZM2G414940, GRMZM2G414949, GRMZM2G415846, GRMZM2G415901, GRMZM2G416045, GRMZM2G416426, GRMZM2G418031, GRMZM2G419244, GRMZM2G419777, GRMZM2G419901, GRMZM2G420694, GRMZM2G425559, GRMZM2G426147, GRMZM2G427932, GRMZM2G427954, GRMZM2G428251, GRMZM2G429378, GRMZM2G430680, GRMZM2G431708, GRMZM2G431714, GRMZM2G431989,
GRMZM2G432566, GRMZM2G435944, GRMZM2G438622, GRMZM2G439654, GRMZM2G440882, GRMZM2G441583, GRMZM2G443109, GRMZM2G446858, GRMZM2G446895, GRMZM2G449085, GRMZM2G450055, GRMZM2G452189, GRMZM2G452887, GRMZM2G459896, GRMZM2G460422, GRMZM2G460866, GRMZM2G468610, GRMZM2G469061, GRMZM2G469955, GRMZM2G470499, GRMZM2G470974, GRMZM2G471253, GRMZM2G472674, GRMZM2G474525, GRMZM2G476230,
GRMZM2G476973, GRMZM2G477894, GRMZM2G480607, GRMZM2G480809, GRMZM2G497829, GRMZM2G503606, GRMZM2G503714, GRMZM2G513287, GRMZM2G514787, GRMZM2G521481, GRMZM2G529587, GRMZM2G541448, GRMZM2G541730, GRMZM2G546097, GRMZM2G566400, GRMZM2G569390, GRMZM2G574887, GRMZM2G579432, GRMZM2G590033, GRMZM2G700988, GRMZM2G700990, GRMZM2G701784, GRMZM2G702391, GRMZM2G702578, GRMZM2G703223,
GRMZM2G703338, GRMZM2G703460, GRMZM2G703843, GRMZM2G704127, GRMZM2G704270, GRMZM2G704303, GRMZM5G813007, GRMZM5G816784, GRMZM5G819257, GRMZM5G822563, GRMZM5G826666, GRMZM5G831305, GRMZM5G832135, GRMZM5G834380, GRMZM5G834894, GRMZM5G838152, GRMZM5G838812, GRMZM5G840265, GRMZM5G840279, GRMZM5G842236, GRMZM5G843474, GRMZM5G844274, GRMZM5G845775, GRMZM5G846142, GRMZM5G846343,
GRMZM5G847387, GRMZM5G848838, GRMZM5G850015, GRMZM5G858609, GRMZM5G860590, GRMZM5G860715, GRMZM5G864059, GRMZM5G864259, GRMZM5G865949, GRMZM5G866522, GRMZM5G867390, GRMZM5G869350, GRMZM5G871727, GRMZM5G872541, GRMZM5G875954, GRMZM5G876395, GRMZM5G877077, GRMZM5G879778, GRMZM5G881172, GRMZM5G881296, GRMZM5G881730, GRMZM5G881798, GRMZM5G883601, GRMZM5G889859, GRMZM5G891058,
GRMZM5G893848, GRMZM5G893931, GRMZM5G895435, GRMZM5G897362, GRMZM6G421392, GRMZM6G570512, GRMZM6G578655, GRMZM6G663759, GRMZM6G986025, MIR156i, MIR156l, MIR393a, WHY1

Family: MYB_related
